Organism: Calamus simplicifolius
Source: MapMan bin assignment (PLAZA 5.0)

Synthetase (4):
CALSI_Maker00043553, CALSI_Maker00020838, CALSI_Maker00017003, CALSI_Maker00049681

Homocysteine hydrolase (3):
CALSI_Maker00046457, CALSI_Maker00017828, CALSI_Maker00037858

MapMan bin: Coenzyme metabolism > S-adenosyl methionine (SAM) cycle
Identifier: 7.3
Parent bin: Coenzyme metabolism
Child terms with annotated genes: Coenzyme metabolism > S-adenosyl methionine (SAM) cycle > S-adenosyl methionine synthetase (4); Coenzyme metabolism > S-adenosyl methionine (SAM) cycle > S-adenosyl homocysteine hydrolase (3)
